Organism: Chenopodium quinoa
Source: MapMan bin assignment (MapMan store resource 546)

Ubc13-Uev1 conjugating E2 complex (9):
aur62001533-ra, aur62001814-ra, aur62009599-ra, aur62009600-ra, aur62013127-ra, aur62015059-ra, aur62017516-ra, aur62020249-ra, aur62027818-ra

Ligating E3 (6):
aur62000498-ra, aur62005510-ra, aur62006844-ra, aur62024232-ra, aur62028434-ra, aur62041030-ra

MapMan bin: Protein homeostasis > ubiquitin-proteasome system > ubiquitin-fold protein conjugation > ubiquitin conjugation (ubiquitylation) > polyubiquitination
Identifier: 19.2.2.1.5
Parent bin: Protein homeostasis > ubiquitin-proteasome system > ubiquitin-fold protein conjugation > ubiquitin conjugation (ubiquitylation)
Child terms with annotated genes: Protein homeostasis > ubiquitin-proteasome system > ubiquitin-fold protein conjugation > ubiquitin conjugation (ubiquitylation) > polyubiquitination > Ubc13-Uev1 conjugating E2 complex (9); Protein homeostasis > ubiquitin-proteasome system > ubiquitin-fold protein conjugation > ubiquitin conjugation (ubiquitylation) > polyubiquitination > ligating E3 protein (RGLG) (6)
